Clusters of the STRING functional association network
Organism: Achromobacter denitrificans

Mixed, incl. NAD+ kinase activity, and Acid phosphatase homologues: OLU06707.1, OLU06708.1, OLU06709.1, OLU06710.1, OLU06711.1
Ribonucleoside-diphosphate reductase complex, and Nucleotide biosynthesis: OLU10400.1, thyA, OLU10403.1, OLU09893.1, adk, OLU07314.1, OLU03968.1, OLU03969.1, gmk, OLU00783.1
Mostly uncharacterized, incl. Methyltransferase complex, and DeoR C terminal sensor domain: OLU10255.1, pip, trmB, OLU10259.1, OLU10260.1, OLU10261.1, OLU10408.1, OLU05700.1, OLU05703.1, OLU02089.1, OLU02091.1, BVK87_31595
Mixed, incl. Methyltransferase complex, and DeoR C terminal sensor domain: OLU10255.1, pip, trmB, OLU10259.1, OLU10260.1
Ribonucleoside-diphosphate reductase complex, and Nucleoside monophosphate kinase activity: adk, OLU03968.1, OLU03969.1, gmk, OLU00783.1
Bacterial transcriptional regulator, and Allophanate hydrolase subunit 2: OLU10240.1, OLU10241.1, OLU10248.1, OLU09966.1, OLU10015.1, OLU09757.1, OLU09835.1, OLU09416.1, OLU09345.1, OLU09255.1, OLU08975.1, OLU08719.1, OLU08452.1, OLU08464.1, atzF, uca, OLU08363.1, OLU08417.1, OLU08273.1, OLU08274.1, OLU08275.1, OLU08276.1, OLU08277.1, OLU08278.1, OLU08199.1, OLU08025.1, OLU08026.1, OLU08067.1, OLU07868.1, OLU07769.1, OLU07809.1, OLU07714.1, OLU07724.1, OLU07546.1, OLU07489.1, OLU07436.1, OLU07381.1, OLU07297.1, OLU07139.1, OLU06853.1, pxpB-2, OLU06855.1, pxpA-2, OLU06674.1, OLU05665.1, OLU05105.1, OLU05113.1, OLU05078.1, OLU04570.1, OLU03932.1, OLU00981.1, OLU00982.1, OLU00983.1, pepE, OLU00985.1, OLT99555.1, OLT99532.1, OLT99006.1
Bacterial transcriptional regulator, and Allophanate hydrolase subunit 2: OLU10240.1, OLU10241.1, OLU10248.1, OLU09966.1, OLU10015.1, OLU09757.1, OLU09835.1, OLU09416.1, OLU09345.1, OLU09255.1, OLU08975.1, OLU08719.1, OLU08452.1, OLU08464.1, atzF, uca, OLU08363.1, OLU08417.1, OLU08273.1, OLU08274.1, OLU08275.1, OLU08276.1, OLU08277.1, OLU08278.1, OLU08199.1, OLU08025.1, OLU08026.1, OLU08067.1, OLU07868.1, OLU07769.1, OLU07809.1, OLU07714.1, OLU07724.1, OLU07546.1, OLU07489.1, OLU07436.1, OLU07381.1, OLU07297.1, OLU07139.1, OLU06853.1, pxpB-2, OLU06855.1, pxpA-2, OLU06674.1, OLU05665.1, OLU05105.1, OLU05113.1, OLU05078.1, OLU04570.1, OLU03932.1, OLT99555.1, OLT99532.1, OLT99006.1
Bacterial transcriptional regulator: OLU10240.1, OLU10241.1, OLU10248.1, OLU09966.1, OLU10015.1, OLU09757.1, OLU09835.1, OLU09416.1, OLU09345.1, OLU09255.1, OLU08975.1, OLU08719.1, OLU08452.1, OLU08464.1, OLU08417.1, OLU08199.1, OLU08025.1, OLU08026.1, OLU08067.1, OLU07868.1, OLU07769.1, OLU07809.1, OLU07714.1, OLU07724.1, OLU07546.1, OLU07489.1, OLU07436.1, OLU07381.1, OLU07297.1, OLU07139.1, OLU06674.1, OLU05665.1, OLU05105.1, OLU05113.1, OLU05078.1, OLU04570.1, OLU03932.1, OLT99555.1, OLT99532.1, OLT99006.1
Bacterial transcriptional regulator: OLU10240.1, OLU10241.1, OLU10248.1, OLU09966.1, OLU10015.1, OLU09757.1, OLU09835.1, OLU09416.1, OLU09345.1, OLU09255.1, OLU08719.1, OLU08452.1, OLU08464.1, OLU08417.1, OLU08199.1, OLU08025.1, OLU08026.1, OLU08067.1, OLU07868.1, OLU07769.1, OLU07809.1, OLU07714.1, OLU07546.1, OLU07436.1, OLU07381.1, OLU07297.1, OLU07139.1, OLU06674.1, OLU05665.1, OLU05078.1, OLU04570.1, OLU03932.1, OLT99006.1
Bacterial transcriptional regulator: OLU10248.1, OLU09966.1, OLU10015.1, OLU09757.1, OLU09416.1, OLU09345.1, OLU09255.1, OLU08452.1, OLU08464.1, OLU08417.1, OLU08199.1, OLU08025.1, OLU08026.1, OLU08067.1, OLU07868.1, OLU07769.1, OLU07714.1, OLU07436.1, OLU06674.1, OLU05078.1, OLU04570.1, OLU03932.1, OLT99006.1
Bacterial transcriptional regulator: OLU10248.1, OLU10015.1, OLU09757.1, OLU09416.1, OLU09345.1, OLU08417.1, OLU08199.1, OLU08025.1, OLU08026.1, OLU08067.1, OLU07436.1, OLU06674.1, OLU03932.1, OLT99006.1
Bacterial transcriptional regulator: OLU09345.1, OLU08417.1, OLU08199.1, OLU07436.1, OLU03932.1
Helix_turn_helix isocitrate lyase regulation: OLU09416.1, OLU08025.1, OLU08026.1, OLU08067.1, OLT99006.1
Helix_turn_helix isocitrate lyase regulation: OLU08452.1, OLU08464.1, OLU07769.1, OLU05078.1, OLU04570.1
MarR family, and Helix_turn_helix isocitrate lyase regulation: OLU10240.1, OLU10241.1, OLU09835.1, OLU07546.1, OLU07381.1, OLU05665.1
Mixed, incl. Allophanate hydrolase subunit 2, and LamB/YcsF family: atzF, uca, OLU08363.1, OLU08273.1, OLU08274.1, OLU08275.1, OLU08276.1, OLU08277.1, OLU08278.1, OLU06853.1, pxpB-2, OLU06855.1, pxpA-2
acetyl-CoA carboxylase complex, and LamB/YcsF family: OLU08273.1, OLU08274.1, OLU08275.1, OLU08276.1, OLU08277.1, OLU08278.1
Mixed, incl. Serine protease, and Racemase activity, acting on amino acids and derivatives: OLU00981.1, OLU00982.1, OLU00983.1, pepE, OLU00985.1
Mixed, incl. acetyl-CoA carboxylase activity, and N-formylglutamate amidohydrolase: OLU08127.1, OLU08129.1, accC, OLU08131.1, OLU08132.1, hutG-2, OLU08134.1, OLU08135.1, OLU08149.1, OLU08136.1, OLU08137.1, OLU08138.1
Mixed, incl. Biotin, and N-formylglutamate amidohydrolase: accC, OLU08131.1, OLU08132.1, hutG-2, OLU08134.1, OLU08135.1
Mixed, incl. Enoyl-CoA hydratase/isomerase, and IclR helix-turn-helix domain: OLU10412.1, OLU10283.1, OLU10413.1, OLU10284.1, OLU10285.1
Mixed, incl. Coenzyme A transferase, and Beta-ketoadipate pathway: OLU09730.1, OLU09732.1, OLU09733.1, OLU09734.1, catC, OLU09736.1, OLU09738.1, OLU09616.1, OLU09617.1, OLU08691.1, OLU08036.1, OLU08037.1, OLU07669.1, OLU07670.1, OLU07671.1, OLU07672.1, OLU07049.1, OLU07050.1, OLU07051.1, OLU07052.1, OLU05019.1, OLU05020.1, OLU05021.1, OLU01758.1, OLU01759.1, OLU01760.1, OLU01761.1, OLU01762.1, OLU01763.1, OLU01765.1
Mixed, incl. Coenzyme A transferase, and Intramolecular oxidoreductase activity, transposing C=C bonds: OLU09730.1, OLU09732.1, OLU09733.1, OLU09734.1, catC, OLU09736.1, OLU09738.1, OLU09616.1, OLU09617.1, OLU08036.1, OLU08037.1, OLU07669.1, OLU07670.1, OLU07671.1, OLU07672.1, OLU07049.1, OLU07050.1, OLU07051.1, OLU07052.1, OLU05019.1, OLU05020.1, OLU05021.1
Coenzyme A transferase, and Transcription regulator IclR, C-terminal: OLU09730.1, OLU09616.1, OLU09617.1, OLU08036.1, OLU08037.1, OLU07669.1, OLU07670.1, OLU07671.1, OLU07672.1, OLU07049.1, OLU07050.1, OLU07051.1, OLU07052.1
Coenzyme A transferase, and Tripartite tricarboxylate transporter family receptor: OLU09616.1, OLU09617.1, OLU08036.1, OLU08037.1, OLU07049.1, OLU07050.1, OLU07051.1, OLU07052.1
Coenzyme A transferase family I, and YCII-related: OLU09732.1, OLU09733.1, OLU09734.1, OLU09736.1, OLU09738.1
Mixed, incl. Beta-ketoadipate pathway, and Iron-containing alcohol dehydrogenase: OLU08691.1, OLU01758.1, OLU01759.1, OLU01760.1, OLU01761.1, OLU01762.1
Mixed, incl. Bacterial extracellular solute-binding protein, family 7, and Tripartite ATP-independent periplasmic transporters, DctQ component: OLU08940.1, OLU08941.1, OLU08318.1, OLU08319.1, OLU08320.1, OLU07888.1, OLU07889.1, OLU07890.1, OLU07876.1, OLU07814.1, OLU07815.1, OLU07816.1, OLU07817.1, OLU07818.1, OLU07819.1, OLU07112.1, OLU07113.1, OLU06996.1, OLU06515.1, truA, OLU06517.1, OLU06396.1, OLU04556.1, OLU04557.1, OLU04558.1, OLU04559.1, OLU04560.1, OLU04561.1, OLU04562.1, nadX, OLU04564.1, OLU04565.1, OLU04416.1, OLU04417.1, OLU04418.1, OLU03942.1, OLU03943.1, OLU02022.1, OLU02023.1, OLU02024.1, OLU02025.1, OLU02026.1, OLU02027.1, OLU02028.1, OLU02035.1, OLU02036.1, OLU02037.1, OLU02038.1, OLU02039.1, OLU01741.1, OLU01742.1, OLU01743.1, OLU00965.1, OLU00966.1
Mixed, incl. Bacterial extracellular solute-binding protein, family 7, and Tripartite ATP-independent periplasmic transporters, DctQ component: OLU08940.1, OLU08941.1, OLU08318.1, OLU08319.1, OLU08320.1, OLU07888.1, OLU07889.1, OLU07890.1, OLU07876.1, OLU07814.1, OLU07815.1, OLU07816.1, OLU07817.1, OLU07818.1, OLU07819.1, OLU06396.1, OLU04556.1, OLU04557.1, OLU04558.1, OLU04559.1, OLU04560.1, OLU04561.1, OLU04562.1, nadX, OLU04564.1, OLU04565.1, OLU04416.1, OLU04417.1, OLU04418.1, OLU03942.1, OLU03943.1, OLU02022.1, OLU02023.1, OLU02024.1, OLU02025.1, OLU02026.1, OLU02027.1, OLU02028.1, OLU02035.1, OLU02036.1, OLU02037.1, OLU02038.1, OLU02039.1, OLU00965.1, OLU00966.1
Mixed, incl. Bacterial extracellular solute-binding protein, family 7, and Tripartite ATP-independent periplasmic transporters, DctQ component: OLU08940.1, OLU08941.1, OLU08318.1, OLU08319.1, OLU08320.1, OLU07888.1, OLU07889.1, OLU07890.1, OLU07876.1, OLU07814.1, OLU07815.1, OLU07816.1, OLU07817.1, OLU07818.1, OLU07819.1, OLU06396.1, OLU04416.1, OLU04417.1, OLU04418.1, OLU03942.1, OLU03943.1, OLU02022.1, OLU02023.1, OLU02024.1, OLU02025.1, OLU02026.1, OLU02027.1, OLU02028.1, OLU02035.1, OLU02036.1, OLU02037.1, OLU02038.1, OLU02039.1, OLU00965.1, OLU00966.1
Tripartite ATP-independent periplasmic transporter, DctM component, and Bacterial extracellular solute-binding protein, family 7: OLU08940.1, OLU08941.1, OLU08318.1, OLU08319.1, OLU08320.1, OLU07888.1, OLU07889.1, OLU07890.1, OLU07876.1, OLU07814.1, OLU07815.1, OLU07816.1, OLU07817.1, OLU07818.1, OLU07819.1, OLU04416.1, OLU04417.1, OLU04418.1, OLU03942.1, OLU03943.1, OLU00965.1, OLU00966.1
Tripartite ATP-independent periplasmic transporter, DctM component, and Bacterial extracellular solute-binding protein, family 7: OLU08940.1, OLU08941.1, OLU08318.1, OLU08319.1, OLU08320.1, OLU07888.1, OLU07889.1, OLU07890.1, OLU04416.1, OLU04417.1, OLU04418.1, OLU03942.1, OLU03943.1, OLU00965.1, OLU00966.1
TRAP transporter solute receptor, DctP family, and C4-dicarboxylate transport: OLU08318.1, OLU08319.1, OLU08320.1, OLU04416.1, OLU04417.1, OLU04418.1
Mixed, incl. RNA capping, and CDP-diacylglycerol metabolic process: OLU07462.1, OLU05194.1, ruvX, OLU03994.1, OLU03995.1, OLU03996.1
Tripartite ATP-independent periplasmic transporter, DctM component, and Bacterial extracellular solute-binding protein, family 7: OLU08940.1, OLU08941.1, OLU03942.1, OLU03943.1, OLU00965.1, OLU00966.1
Mixed, incl. Leucine catabolic process, and Gluconolactonase activity: OLU07814.1, OLU07815.1, OLU07816.1, OLU07817.1, OLU07818.1, OLU07819.1
Mixed, incl. Bacterial extracellular solute-binding protein, family 7, and C4-dicarboxylate transport: OLU06396.1, OLU02022.1, OLU02023.1, OLU02024.1, OLU02025.1, OLU02026.1, OLU02027.1, OLU02028.1, OLU02035.1, OLU02036.1, OLU02037.1, OLU02038.1, OLU02039.1
Mixed, incl. D-Glutamine and D-glutamate metabolism, and C4-dicarboxylate transport: OLU02022.1, OLU02023.1, OLU02024.1, OLU02025.1, OLU02027.1, OLU02028.1
